3-deoxy-D-manno-octulosonate biosynthesis in Vandammella animalimorsus

Class: Carbohydrate biosynthesis. Proteins placed by automatic annotation (unreviewed entries).

Sub-pathway: 3-deoxy-D-manno-octulosonate from D-ribulose 5-phosphate
Step 2 of 3: 3-deoxy-8-phosphooctulonate synthase (EC 2.5.1.55). Genes: kdsA (CK625_06625, A0A2A2AIN2)
  D-arabinose 5-phosphate + phosphoenolpyruvate + H2O = 3-deoxy-alpha-D-manno-2-octulosonate-8-phosphate + phosphate [RHEA:14053]
